MapMan bin: Cell wall organisation > pectin > homogalacturonan
Species: Oropetium thomaeum
Database: MapMan bin assignment (PLAZA 5.0)
Identifier: 21.3.1
Parent bin: Cell wall organisation > pectin
Child terms with annotated genes: Cell wall organisation > pectin > homogalacturonan > biosynthesis (9); Cell wall organisation > pectin > homogalacturonan > modification and degradation (26)

Cell wall organisation > pectin > homogalacturonan > biosynthesis (9):
Ot_Chr2_g06575, Ot_Chr2_g22100, Ot_Chr3_g07103, Ot_Chr4_g01220, Ot_Chr4_g08158, Ot_Chr5_g03363, Ot_Chr6_gn36974, Ot_Chr7_g10183, Ot_Un105_g01423

Cell wall organisation > pectin > homogalacturonan > modification and degradation (26):
Ot_Chr7_g16799, Ot_Chr4_g01062, Ot_Chr2_g17256, Ot_Chr1_gn30864, Ot_Chr3_g11842, Ot_Chr6_g20845, Ot_Chr9_g02170, Ot_Chr9_g13988, Ot_Chr2_g05820, Ot_Chr3_g12457, Ot_Chr6_gn36952, Ot_Chr3_gn34113, Ot_Chr5_gn36170, Ot_Chr7_g10222, Ot_Chr3_g22847, Ot_Chr3_g22909, Ot_Chr4_g08386, Ot_Chr3_g22848, Ot_Chr6_g01839, Ot_Chr5_g05329, Ot_Chr9_g02169, Ot_Chr3_gn34239, Ot_Chr4_g19769, Ot_Chr6_gn36823, Ot_Chr1_g20959,
Ot_Chr3_gn34391
